Pathway: Arginine and proline metabolism - Pigmentiphaga sp. H8
KEGG pathway pig00330
Organism: Pigmentiphaga sp. H8 (Prokaryotes > Bacteria > Betaproteobacteria > Pigmentiphaga)
Projected from a reference pathway through KEGG orthologs, so not all of it need apply to this organism.
Class: Metabolism > Amino acid metabolism

## Proline biosynthesis, glutamate => proline (module M00015, complete in this genome)
1. L-Glutamate => L-Glutamyl 5-phosphate. ATP + L-Glutamate <=> ADP + L-Glutamyl 5-phosphate (R00239, EC 2.7.2.11). Catalysed by glutamate 5-kinase: EGT29_22880.
2. L-Glutamyl 5-phosphate => L-Glutamate 5-semialdehyde. L-Glutamate 5-semialdehyde + Orthophosphate + NADP+ <=> L-Glutamyl 5-phosphate + NADPH + H+ (R03313, EC 1.2.1.41). Catalysed by glutamate-5-semialdehyde dehydrogenase: EGT29_09230, EGT29_18755.
3. L-Glutamate 5-semialdehyde <=> (S)-1-Pyrroline-5-carboxylate. L-Glutamate 5-semialdehyde <=> (S)-1-Pyrroline-5-carboxylate + H2O (R03314). Non-enzymatic.
4. (S)-1-Pyrroline-5-carboxylate <=> L-Proline. L-Proline + NADP+ <=> (S)-1-Pyrroline-5-carboxylate + NADPH + H+ (R01251, EC 1.5.1.2). Catalysed by pyrroline-5-carboxylate reductase: EGT29_08580.

## Proline degradation, proline => glutamate (module M00970, complete in this genome)
1. L-Proline => (S)-1-Pyrroline-5-carboxylate. L-Proline + Quinone <=> (S)-1-Pyrroline-5-carboxylate + Hydroquinone (R01253, EC 1.5.5.2). Catalysed by RHH-type transcriptional regulator, proline utilization regulon repressor / proline dehydrogenase / delta 1-pyrroline-5-carboxylate dehydrogenase: EGT29_06975.
2. (S)-1-Pyrroline-5-carboxylate <=> L-Glutamate 5-semialdehyde. L-Glutamate 5-semialdehyde <=> (S)-1-Pyrroline-5-carboxylate + H2O (R03314). Non-enzymatic.
3. L-Glutamate 5-semialdehyde => L-Glutamate. L-Glutamate 5-semialdehyde + NADP+ + H2O <=> L-Glutamate + NADPH + H+ (R13148, EC 1.2.1.88). Catalysed by RHH-type transcriptional regulator, proline utilization regulon repressor / proline dehydrogenase / delta 1-pyrroline-5-carboxylate dehydrogenase: EGT29_06975.

## Polyamine biosynthesis, arginine => agmatine => putrescine => spermidine (module M00133, partly present)
1. L-Arginine => Agmatine. L-Arginine <=> Agmatine + CO2 (R00566, EC 4.1.1.19). Catalysed by arginine decarboxylase: EGT29_05530.
2. Agmatine => Putrescine. Reaction R01157. No gene is listed for this step.
3. New starting compound: S-Adenosyl-L-methionine => S-Adenosylmethioninamine. Reaction R00178. No gene is listed for this step.
4. S-Adenosylmethioninamine + Putrescine => Spermidine. S-Adenosylmethioninamine + Putrescine <=> 5'-Methylthioadenosine + Spermidine (R01920, EC 2.5.1.16). Catalysed by spermidine synthase: EGT29_00750, EGT29_20385.

## GABA biosynthesis, eukaryotes, putrescine => GABA (module M00135, partly present)
1. Putrescine => N-Acetylputrescine. Reaction R01156. No gene is listed for this step.
2. N-Acetylputrescine => N4-Acetylaminobutanal. N-Acetylputrescine + H2O + Oxygen <=> N4-Acetylaminobutanal + Ammonia + Hydrogen peroxide (R04025, EC 1.4.3.4). Catalysed by monoamine oxidase: EGT29_03450.
3. N4-Acetylaminobutanal => 4-Acetamidobutanoate. N4-Acetylaminobutanal + NAD+ + H2O <=> 4-Acetamidobutanoate + NADH + H+ (R05050, EC 1.2.1.3). Catalysed by aldehyde dehydrogenase (NAD+): EGT29_08925, EGT29_10140, EGT29_10160, EGT29_24095.
4. 4-Acetamidobutanoate => 4-Aminobutanoate. Reaction R01987. No gene is listed for this step.

## Further reactions
(S)-1-Pyrroline-5-carboxylate <=> L-Proline. L-Proline + NAD+ <=> (S)-1-Pyrroline-5-carboxylate + NADH + H+ (R01248, EC 1.5.1.2). Catalysed by pyrroline-5-carboxylate reductase: EGT29_08580.
L-Arginine => L-Ornithine. L-Arginine + 2 H2O <=> L-Ornithine + CO2 + 2 Ammonia (R13308, EC 3.5.3.27). Catalysed by arginine dihydrolase: EGT29_14185.
4-Guanidinobutanamide => 4-Guanidinobutanoate. 4-Guanidinobutanamide + H2O <=> 4-Guanidinobutanoate + Ammonia (R03180, EC 3.5.1.4). Catalysed by amidase: EGT29_27585.
4-Aminobutyraldehyde => 4-Aminobutanoate. 4-Aminobutyraldehyde + NADP+ + H2O <=> 4-Aminobutanoate + NADPH + H+ (R01986, EC 1.2.1.3). Catalysed by aldehyde dehydrogenase (NAD+): EGT29_08925, EGT29_10140, EGT29_10160, EGT29_24095.
4-Aminobutyraldehyde => 4-Aminobutanoate. 4-Aminobutyraldehyde + NAD+ + H2O <=> 4-Aminobutanoate + NADH + H+ (R02549, EC 1.2.1.3). Catalysed by aldehyde dehydrogenase (NAD+): EGT29_08925, EGT29_10140, EGT29_10160, EGT29_24095.
Creatinine <=> Creatine. Creatinine + H2O <=> Creatine (R01884, EC 3.5.2.10). Catalysed by creatinine amidohydrolase: EGT29_14770.
Creatinine => N-Methylhydantoin. Creatinine + H2O <=> N-Methylhydantoin + Ammonia (R02922, EC 3.5.4.21). Catalysed by cytosine/creatinine deaminase: EGT29_06160.
N-Methylhydantoin <=> N-Carbamoylsarcosine. ATP + N-Methylhydantoin + 2 H2O <=> ADP + Orthophosphate + N-Carbamoylsarcosine (R03187, EC 3.5.2.14). Catalysed by N-methylhydantoinase A: EGT29_12930, EGT29_13050, EGT29_18145, EGT29_18820, EGT29_21245, EGT29_22525, EGT29_27420, EGT29_28100; N-methylhydantoinase B: EGT29_12925, EGT29_13045, EGT29_18135, EGT29_18825, EGT29_21240, EGT29_22520, EGT29_27415, EGT29_28105.
L-Glutamate 5-semialdehyde => L-Glutamate. L-Glutamate 5-semialdehyde + NAD+ + H2O <=> L-Glutamate + NADH + H+ (R00245, EC 1.2.1.88). Catalysed by RHH-type transcriptional regulator, proline utilization regulon repressor / proline dehydrogenase / delta 1-pyrroline-5-carboxylate dehydrogenase: EGT29_06975.
(S)-1-Pyrroline-5-carboxylate => L-Glutamate. (S)-1-Pyrroline-5-carboxylate + NAD+ + 2 H2O <=> L-Glutamate + NADH + H+ (R00707, EC 1.2.1.88). Catalysed by RHH-type transcriptional regulator, proline utilization regulon repressor / proline dehydrogenase / delta 1-pyrroline-5-carboxylate dehydrogenase: EGT29_06975.
L-1-Pyrroline-3-hydroxy-5-carboxylate => Hydroxyproline. Hydroxyproline + NAD+ <=> L-1-Pyrroline-3-hydroxy-5-carboxylate + NADH + H+ (R03291, EC 1.5.1.2). Catalysed by pyrroline-5-carboxylate reductase: EGT29_08580.
L-1-Pyrroline-3-hydroxy-5-carboxylate => Hydroxyproline. Hydroxyproline + NADP+ <=> L-1-Pyrroline-3-hydroxy-5-carboxylate + NADPH + H+ (R03293, EC 1.5.1.2). Catalysed by pyrroline-5-carboxylate reductase: EGT29_08580.
L-4-Hydroxyglutamate semialdehyde => L-erythro-4-Hydroxyglutamate. L-erythro-4-Hydroxyglutamate + NADH + H+ <=> L-4-Hydroxyglutamate semialdehyde + NAD+ + H2O (R05051, EC 1.2.1.88). Catalysed by RHH-type transcriptional regulator, proline utilization regulon repressor / proline dehydrogenase / delta 1-pyrroline-5-carboxylate dehydrogenase: EGT29_06975.
L-erythro-4-Hydroxyglutamate => (4R)-4-Hydroxy-2-oxoglutarate. D-Aspartate + (4R)-4-Hydroxy-2-oxoglutarate <=> Oxaloacetate + L-erythro-4-Hydroxyglutamate (R05053, EC 2.6.1.21). Catalysed by D-alanine transaminase: EGT29_03760.
L-1-Pyrroline-3-hydroxy-5-carboxylate => L-erythro-4-Hydroxyglutamate. L-1-Pyrroline-3-hydroxy-5-carboxylate + NAD+ + 2 H2O <=> L-erythro-4-Hydroxyglutamate + NADH + H+ (R04444, EC 1.2.1.88). Catalysed by RHH-type transcriptional regulator, proline utilization regulon repressor / proline dehydrogenase / delta 1-pyrroline-5-carboxylate dehydrogenase: EGT29_06975.
L-1-Pyrroline-3-hydroxy-5-carboxylate => L-erythro-4-Hydroxyglutamate. L-1-Pyrroline-3-hydroxy-5-carboxylate + NADP+ + 2 H2O <=> L-erythro-4-Hydroxyglutamate + NADPH + H+ (R04445, EC 1.2.1.88). Catalysed by RHH-type transcriptional regulator, proline utilization regulon repressor / proline dehydrogenase / delta 1-pyrroline-5-carboxylate dehydrogenase: EGT29_06975.
L-Ornithine <=> L-Proline. L-Ornithine <=> L-Proline + Ammonia (R00671, EC 4.3.1.12). Catalysed by ornithine cyclodeaminase: EGT29_14180.

## Modules complete in this genome
Proline biosynthesis, glutamate => proline (M00015)
Proline degradation, proline => glutamate (M00970)
